Hypericibacter-adhaerens (paromita98/RECONSTRUCTION-OF-GENOME-SCALE-METABOLIC-MODEL): sterculate biosynthesis
Organism: Hypericibacter adhaerens
5 reactions and 1 gene.

reaction | equation | compartment | EC | gene rule | PMID
rxn06373_c0: S-Adenosyl-L-methionine:unsaturated-phospholipid methyltransferase (cyclizing) | S-Adenosyl-L-methionine + Phospholipid olefinic fatty acid -> H+ + S-Adenosyl-homocysteine + Phospholipid cyclopropane fatty acid | cytosol | 2.1.1.79 | NZ_CP042582_1_3502748_3503923 | -
rxn08206_c0: cyclopropane fatty acid synthase (Phosphatidylethanolamine, n-C16:0) | 2 S-Adenosyl-L-methionine + phosphatidylethanolamine dihexadec-9enoyl -> 3 H+ + 2 S-Adenosyl-homocysteine + cyclopropane phosphatidylethanolamine dihexadec-9,10-cyclo-anoyl | cytosol | 2.1.1.79 | NZ_CP042582_1_3502748_3503923 | -
rxn08207_c0: cyclopropane fatty acid synthase (Phosphatidylglycerol, n-C16:0) | 2 S-Adenosyl-L-methionine + Phosphatidylglycerol dihexadec-9-enoyl -> 2 H+ + 2 S-Adenosyl-homocysteine + cyclopropane phosphatidylglycerol dihexadec-9,10-cyclo-anoyl | cytosol | 2.1.1.79 | NZ_CP042582_1_3502748_3503923 | -
rxn08208_c0: cyclopropane fatty acid synthase (Phosphatidylethanolamine, n-C18:0) | 2 S-Adenosyl-L-methionine + phosphatidylethanolamine dioctadec-11-enoyl -> 3 H+ + 2 S-Adenosyl-homocysteine + cyclopropane phosphatidylethanolamine dioctadec-11,12-cyclo-anoyl | cytosol | 2.1.1.79 | NZ_CP042582_1_3502748_3503923 | -
rxn08209_c0: cyclopropane fatty acid synthase (Phosphatidylglycerol, n-C18:0) | 2 S-Adenosyl-L-methionine + Phosphatidylglycerol dioctadec-11-enoyl -> 2 H+ + 2 S-Adenosyl-homocysteine + cyclopropane phosphatidylglycerol dioctadec-11,12-cyclo-anoyl | cytosol | 2.1.1.79 | NZ_CP042582_1_3502748_3503923 | -